GMP biosynthesis in Flavobacterium cutihirudinis

Class: Purine metabolism. Proteins placed by automatic annotation (unreviewed entries).

Sub-pathway: GMP from XMP (L-Gln route)
Step 1 of 1: GMP synthase (glutamine-hydrolyzing) (EC 6.3.5.2). Genes: guaA (BD847_0307, A0A3D9FZR5)
  XMP + L-glutamine + ATP + H2O = GMP + L-glutamate + AMP + diphosphate + 2 H(+) [RHEA:11680]
